Protein lipoylation via exogenous pathway in Hirondellea gigas

Class: Protein modification. Proteins placed by automatic annotation (unreviewed entries).

Other members. Genes: A0A2R5L0T5, A0A6A7G232, A0A6A7GDI0
